Streptococcus suis SRD478

Carbohydrate-active enzymes of this genome, by CAZy family (locus or protein name [GenBank protein]).
Taxonomy ID: 1307
Lineage: cellular organisms; Bacteria; Bacillati; Bacillota; Bacilli; Lactobacillales; Streptococcaceae; Streptococcus
Glycoside Hydrolases (GH) in 24 proteins; GlycosylTransferases (GT) in 26 proteins; Polysaccharide Lyases (PL) in 2 proteins; Carbohydrate Esterases (CE) in 2 proteins; Carbohydrate-Binding Modules (CBM) in 7 proteins

GH1
  A7J08_06720 [ASW49976.1]
  A7J08_01125 [ASW48963.1]
  A7J08_04575 [ASW49586.1]
GH2
  A7J08_04050 [ASW49487.1]
GH3
  A7J08_04085 [ASW49494.1]
GH13
  A7J08_01285 [ASW48991.1]
  A7J08_06935 [ASW50017.1]
  A7J08_06940 [ASW50018.1]
GH16+GH20
  A7J08_06020 [ASW49851.1]
GH23
  A7J08_05080 [ASW49678.1]
  A7J08_01660 [ASW49059.1]
GH25
  A7J08_02800 [ASW49254.1]
GH32
  A7J08_03285 [ASW49341.1]
  A7J08_08190 [ASW50649.1]
GH35
  A7J08_02465 [ASW49192.1]
GH36
  A7J08_06960 [ASW50022.1]
  A7J08_01085 [ASW48955.1]
GH73
  A7J08_03495 (fragment) [ASW49382.1]
GH77
  A7J08_02155 [ASW49148.1]
  A7J08_09655 [ASW50519.1]
GH88
  A7J08_03825 [ASW49445.1]
GT2
  A7J08_06255 [ASW49894.1]
  A7J08_03560 [ASW49395.1]
  A7J08_08485 [ASW50307.1]
  A7J08_03510 [ASW49385.1]
  A7J08_04705 [ASW49611.1]
  A7J08_03545 [ASW49392.1]
  A7J08_06250 [ASW49893.1]
  A7J08_09715 [ASW50531.1]
GT4
  A7J08_06260 [ASW49895.1]
  A7J08_06265 [ASW49896.1]
  A7J08_03110 [ASW49311.1]
  A7J08_03550 [ASW49393.1]
  A7J08_03505 [ASW49384.1]
  A7J08_03105 [ASW49310.1]
  A7J08_03555 [ASW49394.1]
GT5
  A7J08_04660 [ASW49602.1]
GT8
  A7J08_03540 [ASW49391.1]
GT28
  A7J08_02585 [ASW49213.1]
GT35
  A7J08_02160 [ASW49149.1]
  A7J08_06510 [ASW49940.1]
GT51
  A7J08_02230 [ASW49161.1]
  A7J08_08920 [ASW50387.1]
  A7J08_00860 [ASW48912.1]
GT119
  A7J08_02815 [ASW49257.1]
  A7J08_06820 [ASW49995.1]
GTnc
  A7J08_03570 [ASW49397.1]
PL12
  A7J08_03855 [ASW50615.1]
CE4
  A7J08_07345 [ASW50094.1]
CE9
  A7J08_03645 [ASW49411.1]
CBM32
  A7J08_09525 [ASW50660.1]
CBM48+GH13
  A7J08_04655 [ASW49601.1]
CBM50
  A7J08_09805 [ASW50547.1]
  A7J08_01275 [ASW48989.1]
CBM68+CBM48+GH13
  A7J08_09685 [ASW50525.1]
CBM70+PL8
  A7J08_03850 [ASW49450.1]